# Cyanoamino acid metabolism - Dolosigranulum savutiense
KEGG pathway dst00460
Organism: Dolosigranulum savutiense (Prokaryotes > Bacteria > Bacilli > Dolosigranulum)
Projected from a reference pathway through KEGG orthologs, so not all of it need apply to this organism.
Only part of this genome's gene assignments is listed here.
Class: Metabolism > Metabolism of other amino acids

Reactions
- Glycine <=> L-Serine. 5,10-Methylenetetrahydrofolate + Glycine + H2O <=> Tetrahydrofolate + L-Serine (R00945, EC 2.1.2.1). Catalysed by glycine hydroxymethyltransferase: glyA (VUQ06_08090).
